Methionine and cysteine metabolism in Dorea formicigenerans ERR2230157
Subsystem of AGORA2 Dorea formicigenerans ERR2230157, a genome-scale metabolic model of Dorea formicigenerans ERR2230157, version 2.01. It holds 15 reactions and 19 genes.

- S-Adenosyl-L-homocysteine + H2O <-> Adenine + S-Ribosyl-L-homocysteine in the cytosol. S-adenosylhomocysteine nucleosidase reversible (EC 3.2.2.9), encoded by ERR2230157.contigs.RAST.CDS.938 and ERR2230157.contigs.RAST.CDS.938.
- S-Ribosyl-L-homocysteine -> 4,5-dihydroxy-2,3-pentanedione + L-homocysteine in the cytosol. S-ribosylhomocysteine cleavage enzyme (EC 4.4.1.21), encoded by ERR2230157.contigs.RAST.CDS.239.
- O-Acetyl-L-homoserine + Reduced thioredoxin + thiosulfate(2-) <-> Acetate + H+ + L-homocysteine + Sulfite + Oxidized thioredoxin in the cytosol. O-Acetyl-L-homoserine acetate-lyase (EC 2.5.1.49), encoded by ERR2230157.contigs.RAST.CDS.1279 or ERR2230157.contigs.RAST.CDS.2695 or ERR2230157.contigs.RAST.CDS.3069.
- O-Acetyl-L-serine + Reduced thioredoxin + thiosulfate(2-) <-> Acetate + L-cysteine + H+ + Sulfite + Oxidized thioredoxin in the cytosol. cysteine synthase (Thiosulfate) (EC 2.5.1.47), encoded by ERR2230157.contigs.RAST.CDS.1187.
- L-cysteine + H2O -> Hydrogen sulfide + Ammonium + Pyruvate in the cytosol. Cysteine Desulfhydrase (EC 4.4.1.1), encoded by ERR2230157.contigs.RAST.CDS.2031 or ERR2230157.contigs.RAST.CDS.594.
- O-Acetyl-L-homoserine + Hydrogen sulfide -> Acetate + H+ + L-homocysteine in the cytosol. O-acetylhomoserine (thiol)-lyase (EC 2.5.1.49), encoded by ERR2230157.contigs.RAST.CDS.2695 or ERR2230157.contigs.RAST.CDS.3069 or ERR2230157.contigs.RAST.CDS.1279.
- 5-Methyltetrahydrofolate + L-homocysteine <-> H+ + L-methionine + 5,6,7,8-Tetrahydrofolate in the cytosol. 5-MethyltetrahydrofolateL-homocysteine S-methyltransferase (EC 2.1.1.13), encoded by ERR2230157.contigs.RAST.CDS.3257 or ERR2230157.contigs.RAST.CDS.3258.
- ATP + H2O + L-methionine -> S-Adenosyl-L-methionine + phosphate + Diphosphate in the cytosol. Methionine Adenosyltransferase (EC 2.5.1.6), encoded by ERR2230157.contigs.RAST.CDS.795 or ERR2230157.contigs.RAST.CDS.1743 or ERR2230157.contigs.RAST.CDS.1626.
- O-Acetyl-L-serine + Hydrogen sulfide -> Acetate + L-cysteine + H+ in the cytosol. cysteine synthase (EC 2.5.1.47), encoded by ERR2230157.contigs.RAST.CDS.1187.
- Hydrogen sulfide + O-Succinyl-L-homoserine -> H+ + L-homocysteine + Succinate in the cytosol. O-succinylhomoserine lyase (H2S), irreversible (EC 4.2.99.9), encoded by ERR2230157.contigs.RAST.CDS.1279 or ERR2230157.contigs.RAST.CDS.3069 or ERR2230157.contigs.RAST.CDS.2695.
- L-cystathionine + H2O -> L-homocysteine + Ammonium + Pyruvate in the cytosol. cystathionine b-lyase (EC 4.4.1.8), encoded by ERR2230157.contigs.RAST.CDS.594 or ERR2230157.contigs.RAST.CDS.2031.
- Acetyl-CoA + L-homoserine <-> O-Acetyl-L-homoserine + CoA in the cytosol. homoserine O-trans-acetylase (EC 2.3.1.31), no gene assigned.
- L-homoserine + Succinyl-CoA -> CoA + O-Succinyl-L-homoserine in the cytosol. homoserine O-succinyltransferase (EC 2.3.1.46), encoded by ERR2230157.contigs.RAST.CDS.220.
- Acetyl-CoA + L-serine -> O-Acetyl-L-serine + CoA in the cytosol. Serine acetyltransferase (EC 2.3.1.30), encoded by ERR2230157.contigs.RAST.CDS.304.
- L-serine -> Ammonium + Pyruvate in the cytosol. L-Serine Ammonia-Lyase Ec:4.3.1.17, encoded by (ERR2230157.contigs.RAST.CDS.2924 or ERR2230157.contigs.RAST.CDS.2917) and (ERR2230157.contigs.RAST.CDS.2916 or ERR2230157.contigs.RAST.CDS.2923).